Organism: Durio zibethinus
Source: MapMan bin assignment (PLAZA 5.0)

Genes assigned to this bin (1):
- Duzib177G0088

MapMan bin: Multi-process regulation > phosphatidylinositol and inositol phosphate system > biosynthesis > lyso-phosphatidylinositol acyltransferase (LPIAT)
Identifier: 27.5.1.2
Parent bin: Multi-process regulation > phosphatidylinositol and inositol phosphate system > biosynthesis
